Cellular respiration > oxidative phosphorylation > cytochrome c > CCM cytochrome c maturation system (system I) > apocytochrome-heme assembly complex > component CcmFn
Elaeis guineensis, MapMan bin assignment (PLAZA 5.0)

Identifier: 2.4.4.2.3.2
Parent bin: Cellular respiration > oxidative phosphorylation > cytochrome c > CCM cytochrome c maturation system (system I) > apocytochrome-heme assembly complex

Genes assigned to this bin (1):
- p5.00_sc00948_p0002
